Valine, leucine and isoleucine degradation in unclassified Roseburia (metagenomic species pangenome msp_0296)
Subsystem of Gut microbiome atlas model msp_0296, a genome-scale metabolic model of unclassified Roseburia (metagenomic species pangenome msp_0296). It holds 7 reactions.
The model file names no subsystems; reactions are grouped by the subsystem or pathway that their identifiers have in BiGG, VMH, KEGG or MetaCyc, so a group may be only a fragment of its pathway.

1. L-Leucine:2-oxoglutarate aminotransferase (rxn00806), EC 2.6.1.42, 2.6.1.6, 2.6.1.67
   2-Oxoglutarate + L-Leucine <-> L-Glutamate + 4MOP  (cytosol)

2. L-Valine:2-oxoglutarate aminotransferase (rxn00903), EC 2.6.1.42, 2.6.1.6
   2-Oxoglutarate + L-Valine <-> L-Glutamate + 3-Methyl-2-oxobutanoate  (cytosol)

3. L-Isoleucine:2-oxoglutarate aminotransferase (rxn01575), EC 2.6.1.42
   2-Oxoglutarate + L-Isoleucine <-> L-Glutamate + 3MOP  (cytosol)

4. Propanoyl-CoA:carbon-dioxide ligase (ADP-forming) (rxn01355), EC 6.4.1.3
   ATP + Propionyl-CoA + H2CO3 -> ADP + Phosphate + H+ + D-methylmalonyl-CoA  (cytosol)

5. (S)-Methylmalonate semialdehyde:NAD+ oxidoreductase (rxn02729), EC 1.2.1.3
   H2O + NAD + 3-Oxo-2-methylpropanoate -> NADH + 2 H+ + Methylmalonate  (cytosol)

6. 3-Methylbutanoyl-CoA:(acceptor) 2,3-oxidoreductase (rxn02866), EC 1.3.99.3, 1.3.99.10
   FADH2 + Dimethylacryloyl-CoA -> FAD + Isovaleryl-CoA  (cytosol)

7. 3-Methylcrotonoyl-CoA:carbon-dioxide ligase (ADP-forming) (rxn02889), EC 6.4.1.4
   ATP + H2CO3 + Dimethylacryloyl-CoA <-> ADP + Phosphate + H+ + 3-Methylglutaconyl-CoA  (cytosol)